Organism: Mus musculus
Source: Rat Genome Database disease ontology annotations
Evidence codes: ISO sequence orthology

Genes annotated directly (1):
- Esr2 (estrogen receptor 2 (beta)): ISO from CTD PMID:21670126

Disease: Lithiasis
A condition characterized by the formation of CALCULI and concretions in the hollow organs or ducts of the body. They occur most often in the gallbladder, kidney, and lower urinary tract.
Identifier: DOID:9004764
Synonyms: Calculoses; Calculosis; Lithiases
Parent terms: is a Pathologic Processes
